One subsystem of EMBL GEMs Loktanella soesokkakensis CECT 8367, a genome-scale metabolic model of Loktanella soesokkakensis CECT 8367: 10 reactions and 9 genes.
The model file names no subsystems; reactions are grouped by the subsystem or pathway that their identifiers have in BiGG, VMH, KEGG or MetaCyc, so a group may be only a fragment of its pathway.

reaction | equation | compartment | EC | gene rule | PMID
Acetyl-CoA synthetase | Acetate + ATP + CoA => Acetyl-CoA + AMP + Diphosphate | cytosol | 6.2.1.1 | acs | -
Acetaldehyde dehydrogenase (acetylating) | Acetaldehyde + CoA + NAD+ <=> Acetyl-CoA + H+ + NADH | cytosol | 1.2.1.10 | CLV79_RS02750 | -
Phosphotransacetylase | Acetyl-CoA + Phosphate <=> Acetyl phosphate + CoA | cytosol | 2.3.1.8 | pta | -
Aldose reductase (acetol) | Acetol + H+ + NADPH => (S)-Propane-1,2-diol + NADP+ | cytosol | - | CLV79_RS02750 | -
Lactate racemase | L-Lactate <=> D-Lactate | cytosol | 5.1.2.1 | - | -
D-lactate dehydrogenase | D-Lactate + NAD+ <=> H+ + NADH + Pyruvate | cytosol | 1.1.1.28 | CLV79_RS15895 or CLV79_RS15995 | -
D-Lactaldehyde NAD+ oxidoreductase (glutathione-formylating) | Reduced glutathione + D-Lactaldehyde + NAD+ <=> H+ + (R)-S-Lactoylglutathione + NADH | cytosol | - | CLV79_RS01815 or CLV79_RS08010 | -
Oxaloacetate decarboxylase | H+ + Oxaloacetate => CO2 + Pyruvate | cytosol | 4.1.1.3 | eda | -
Alcohol dehydrogenase  reverse rxn  acetaldehyde   ethanol | Acetaldehyde + H+ + NADH => Ethanol + NAD+ | cytosol | 1.1.1.71 | CLV79_RS17885 | -
Alcohol dehydrogenase (ethanol) | Ethanol + NAD+ <=> Acetaldehyde + H+ + NADH | cytosol | 1.1.1.71 | CLV79_RS02750 or CLV79_RS01815 or CLV79_RS17885 | -

Genes: CLV79_RS02750, acs, CLV79_RS17885, CLV79_RS01815, CLV79_RS08010, CLV79_RS15895, CLV79_RS15995, eda, pta

Subsystem: Pyruvate metabolism